Organism: Triticum dicoccoides
Source: MapMan bin assignment (PLAZA 5.0)

Genes assigned to this bin (2):
- TRIDC2BG072600
- TRIDC2AG067490

MapMan bin: Amino acid metabolism > degradation > branched-chain amino acid > valine > methylmalonate-semialdehyde dehydrogenase
Identifier: 4.2.7.6.2
Parent bin: Amino acid metabolism > degradation > branched-chain amino acid > valine
